One subsystem of Path2Models BMID000000140346, a genome-scale metabolic model of Blochmannia floridanus: 16 reactions and 23 genes.
The model assigns no subsystems; reactions are grouped by the KEGG pathway of their KEGG reaction, so a group may be only a fragment of its pathway. Arrows are two-way because the pipeline did not curate directions.

- D-fructofuranose 1,6-bisphosphate(4-) <=> D-glyceraldehyde 3-phosphate + glycerone phosphate in the intracellular. D-fructose-1,6-bisphosphate D-glyceraldehyde-3-phosphate-lyase (glycerone-phosphate-forming) (EC 4.1.2.13), encoded by Bfl255 or MetaCyc_GHF7_255_MONOMER. KEGG R01068, R01070.
- sedoheptulose 7-phosphate(2-) + D-glyceraldehyde 3-phosphate <=> D-xylulose 5-phosphate(2-) + D-ribose 5-phosphate in the intracellular. Sedoheptulose-7-phosphate:D-glyceraldehyde-3-phosphate glycolaldehyde transferase (EC 2.2.1.1), encoded by Bfl516 or MetaCyc_GHF7_516_MONOMER. KEGG R01641.
- H(+) + AMP + 5-phosphoribosyl diphosphate <=> ATP + D-ribose 5-phosphate in the intracellular. ATP:D-ribose-5-phosphate diphosphotransferase (EC 2.7.6.1), encoded by Bfl346 or MetaCyc_GHF7_346_MONOMER. KEGG R01049.
- D-ribulose 5-phosphate(2-) <=> D-ribose 5-phosphate in the intracellular. D-ribose-5-phosphate aldose-ketose-isomerase (EC 5.3.1.20, 5.3.1.6), encoded by Bfl256 or MetaCyc_GHF7_256_MONOMER. KEGG R01056.
- alpha-D-ribose 1-phosphate(2-) <=> D-ribose 5-phosphate in the intracellular. D-Ribose 1,5-phosphomutase (EC 5.4.2.2, 5.4.2.7), encoded by Bfl326. KEGG R01057.
- D-xylulose 5-phosphate(2-) <=> D-ribulose 5-phosphate(2-) in the intracellular. D-Ribulose-5-phosphate 3-epimerase (EC 5.1.3.1), encoded by Bfl570 or MetaCyc_GHF7_570_MONOMER. KEGG R01529.
- CO(2) + D-ribulose 5-phosphate(2-) + NADPH <=> 6-phosphonatooxy-D-gluconate + NADP(+) in the intracellular. 6-phospho-D-gluconate:NADP+ 2-oxidoreductase (decarboxylating) (EC 1.1.1.-, 1.1.1.44), encoded by Bfl470 or MetaCyc_GHF7_470_MONOMER. KEGG R01528.
- H2O + 6-O-phosphono-D-glucono-1,5-lactone <=> H(+) + 6-phosphonatooxy-D-gluconate in the intracellular. 6-Phospho-D-glucono-1,5-lactone lactonohydrolase (EC 3.1.1.31), encoded by Bfl341 or MetaCyc_GHF7_341_MONOMER. KEGG R02035.
- H(+) + 6-O-phosphono-D-glucono-1,5-lactone + NADPH <=> NADP(+) + beta-D-glucose 6-phosphate(2-) in the intracellular. D-glucose-6-phosphate:NADP+ 1-oxidoreductase (EC 1.1.1.49), encoded by Bfl449 or MetaCyc_GHF7_449_MONOMER. KEGG R00835, R02736.
- alpha-D-glucose 6-phosphate(2-) <=> beta-D-glucose 6-phosphate(2-) in the intracellular. alpha-D-Glucose 6-phosphate ketol-isomerase (EC 5.1.3.15, 5.3.1.9), encoded by Bfl629. KEGG R02739.
- D-xylulose 5-phosphate(2-) + D-erythrose 4-phosphate(2-) <=> D-glyceraldehyde 3-phosphate + beta-D-fructofuranose 6-phosphate(2-) in the intracellular. D-Fructose 6-phosphate:D-glyceraldehyde-3-phosphate glycolaldehyde transferase (EC 2.2.1.1), encoded by Bfl516 or MetaCyc_GHF7_516_MONOMER. KEGG R01067, R01830.
- D-erythrose 4-phosphate(2-) + beta-D-fructofuranose 6-phosphate(2-) <=> sedoheptulose 7-phosphate(2-) + D-glyceraldehyde 3-phosphate in the intracellular. sedoheptulose-7-phosphate:D-glyceraldehyde-3-phosphate glyceronetransferase (EC 2.2.1.2), encoded by Bfl515 or MetaCyc_GHF7_515_MONOMER. KEGG R01827, R08575.
- H(+) + D-fructofuranose 1,6-bisphosphate(4-) + ADP <=> ATP + beta-D-fructofuranose 6-phosphate(2-) in the intracellular. ATP:D-fructose-6-phosphate 1-phosphotransferase (EC 2.7.1.11), encoded by Bfl602 or MetaCyc_GHF7_602_MONOMER. KEGG R00756, R04779.
- beta-D-fructofuranose 6-phosphate(2-) <=> alpha-D-glucose 6-phosphate(2-) in the intracellular. alpha-D-Glucose 6-phosphate ketol-isomerase (EC 5.3.1.9), encoded by Bfl629 or MetaCyc_GHF7_629_MONOMER. KEGG R02740.
- H2O + D-fructofuranose 1,6-bisphosphate(4-) <=> beta-D-fructofuranose 6-phosphate(2-) + phosphate in the intracellular. D-Fructose-1,6-bisphosphate 1-phosphohydrolase (EC 3.1.3.11), encoded by Bfl602. KEGG R00762, R04780.
- H(+) + AMP + D-fructofuranose 1,6-bisphosphate(4-) <=> ADP + beta-D-fructofuranose 6-phosphate(2-) in the intracellular. ADP:D-fructose-6-phosphate 1-phosphotransferase (EC 2.7.1.146), encoded by Bfl602. KEGG R05805, R09084.

Genes: Bfl255, MetaCyc_GHF7_255_MONOMER, Bfl602, MetaCyc_GHF7_602_MONOMER, Bfl629, MetaCyc_GHF7_629_MONOMER, Bfl346, MetaCyc_GHF7_346_MONOMER, Bfl516, MetaCyc_GHF7_516_MONOMER, Bfl256, MetaCyc_GHF7_256_MONOMER, Bfl570, MetaCyc_GHF7_570_MONOMER, Bfl470, MetaCyc_GHF7_470_MONOMER, Bfl341, MetaCyc_GHF7_341_MONOMER, Bfl449, MetaCyc_GHF7_449_MONOMER, Bfl515, MetaCyc_GHF7_515_MONOMER, Bfl326

Subsystem: Pentose phosphate pathway